Organism: Pseudoduganella guangdongensis. Proteins placed by automatic annotation (unreviewed entries).

Sub-pathway: glycolate from 2-phosphoglycolate
Step 1 of 1: phosphoglycolate phosphatase (EC 3.1.3.18). Genes: GTP41_10870 (A0A6N9HG86)
  2-phosphoglycolate + H2O = glycolate + phosphate [RHEA:14369]

Pathway: glycolate biosynthesis (organic acid metabolism) in Pseudoduganella guangdongensis.
